Fatty Acid Degradation in Aeromicrobium choanae 9H 4
Subsystem of EMBL GEMs Aeromicrobium choanae 9H 4, a genome-scale metabolic model of Aeromicrobium choanae 9H 4. It holds 3 reactions and 9 genes.
The model file names no subsystems; reactions are grouped by the subsystem or pathway that their identifiers have in BiGG, VMH, KEGG or MetaCyc, so a group may be only a fragment of its pathway.

1. Acyl-CoA dehydrogenase (butanoyl-CoA), EC 1.3.99.2
   Crotonoyl-CoA + H+ + NADH → Butanoyl-CoA + NAD+  (cytosol)
   Genes: WP_078700123.1 or WP_078700133.1 or WP_078700474.1 or WP_078700835.1

2. Acyl-CoA dehydrogenase (hexanoyl-CoA), EC 1.3.1.44
   H+ + Trans-Hex-2-enoyl-CoA + NADH → Hexanoyl-CoA (n-C6:0CoA) + NAD+  (cytosol)
   Genes: WP_078700133.1 or WP_078700474.1

3. Fatty acid  CoA ligase  tetradecanoate
   ATP + CoA + Tetradecanoate (n-C14:0) → AMP + Diphosphate + Tetradecanoyl-CoA (n-C14:0CoA)  (cytosol)
   Genes: WP_078698356.1 or WP_078698585.1 or WP_078699030.1 or WP_078699416.1 or WP_078699870.1